A KEGG organism pathway
Organism: Candidatus Doolittlea endobia (Prokaryotes > Bacteria > Enterobacteria > Doolittlea)
Genes are placed on KEGG's reference pathway by orthology. The organism may not use every step.

[Reactions]
* UDP-N-acetyl-alpha-D-glucosamine => UDP-N-acetyl-3-(1-carboxyvinyl)-D-glucosamine. Phosphoenolpyruvate + UDP-N-acetyl-alpha-D-glucosamine <=> UDP-N-acetyl-3-(1-carboxyvinyl)-D-glucosamine + Orthophosphate (R00660, EC 2.5.1.7). Catalysed by UDP-N-acetylglucosamine 1-carboxyvinyltransferase: murA (MHIR_DE00033).
* UDP-N-acetyl-3-(1-carboxyvinyl)-D-glucosamine => UDP-N-acetylmuramate. UDP-N-acetylmuramate + NAD+ <=> UDP-N-acetyl-3-(1-carboxyvinyl)-D-glucosamine + NADH + H+ (R03191, EC 1.3.1.98). Catalysed by UDP-N-acetylmuramate dehydrogenase: murB (MHIR_DE00245).
* UDP-N-acetylmuramate => UDP-N-acetylmuramoyl-L-alanine. ATP + UDP-N-acetylmuramate + L-Alanine <=> ADP + Orthophosphate + UDP-N-acetylmuramoyl-L-alanine (R03193, EC 6.3.2.8). Catalysed by UDP-N-acetylmuramate--alanine ligase: murC (MHIR_DE00121).
* UDP-N-acetylmuramoyl-L-alanine => UDP-N-acetylmuramoyl-L-alanyl-D-glutamate. ATP + UDP-N-acetylmuramoyl-L-alanine + D-Glutamate <=> ADP + Orthophosphate + UDP-N-acetylmuramoyl-L-alanyl-D-glutamate (R02783, EC 6.3.2.9). Catalysed by UDP-N-acetylmuramoylalanine--D-glutamate ligase: murD (MHIR_DE00118).
* UDP-N-acetylmuramoyl-L-alanyl-gamma-D-glutamyl-L-lysine + D-Alanyl-D-alanine => UDPMurNAc(oyl-L-Ala-D-gamma-Glu-L-Lys-D-Ala-D-Ala). ATP + UDP-N-acetylmuramoyl-L-alanyl-gamma-D-glutamyl-L-lysine + D-Alanyl-D-alanine <=> ADP + Orthophosphate + UDPMurNAc(oyl-L-Ala-D-gamma-Glu-L-Lys-D-Ala-D-Ala) (R04573, EC 6.3.2.10). Catalysed by UDP-N-acetylmuramoyl-tripeptide--D-alanyl-D-alanine ligase: murF (MHIR_DE00116).
* UDPMurNAc(oyl-L-Ala-D-gamma-Glu-L-Lys-D-Ala-D-Ala) + di-trans,poly-cis-Undecaprenyl phosphate => MurAc(oyl-L-Ala-D-gamma-Glu-L-Lys-D-Ala-D-Ala)-diphospho-undecaprenol. UDPMurNAc(oyl-L-Ala-D-gamma-Glu-L-Lys-D-Ala-D-Ala) + di-trans,poly-cis-Undecaprenyl phosphate <=> UMP + MurAc(oyl-L-Ala-D-gamma-Glu-L-Lys-D-Ala-D-Ala)-diphospho-undecaprenol (R05629, EC 2.7.8.13). Catalysed by phospho-N-acetylmuramoyl-pentapeptide-transferase: mraY (MHIR_DE00117).
* MurAc(oyl-L-Ala-D-gamma-Glu-L-Lys-D-Ala-D-Ala)-diphospho-undecaprenol => Undecaprenyl-diphospho-N-acetylmuramoyl-(N-acetylglucosamine)-L-alanyl-gamma-D-glutamyl-L-lysyl-D-alanyl-D-alanine. MurAc(oyl-L-Ala-D-gamma-Glu-L-Lys-D-Ala-D-Ala)-diphospho-undecaprenol + UDP-N-acetyl-alpha-D-glucosamine <=> Undecaprenyl-diphospho-N-acetylmuramoyl-(N-acetylglucosamine)-L-alanyl-gamma-D-glutamyl-L-lysyl-D-alanyl-D-alanine + UDP (R05662, EC 2.4.1.227). Catalysed by UDP-N-acetylglucosamine--N-acetylmuramyl-(pentapeptide) pyrophosphoryl-undecaprenol N-acetylglucosamine transferase: murG (MHIR_DE00120).
* UDP-N-acetylmuramoyl-L-alanyl-D-glutamate => UDP-N-acetylmuramoyl-L-alanyl-gamma-D-glutamyl-meso-2,6-diaminopimelate. ATP + UDP-N-acetylmuramoyl-L-alanyl-D-glutamate + meso-2,6-Diaminoheptanedioate <=> ADP + Orthophosphate + UDP-N-acetylmuramoyl-L-alanyl-gamma-D-glutamyl-meso-2,6-diaminopimelate (R02788, EC 6.3.2.13). Catalysed by UDP-N-acetylmuramoyl-L-alanyl-D-glutamate--2,6-diaminopimelate ligase: murE (MHIR_DE00115).
* UDP-N-acetylmuramoyl-L-alanyl-gamma-D-glutamyl-meso-2,6-diaminopimelate + D-Alanyl-D-alanine => UDP-N-acetylmuramoyl-L-alanyl-D-glutamyl-6-carboxy-L-lysyl-D-alanyl-D-alanine. ATP + UDP-N-acetylmuramoyl-L-alanyl-gamma-D-glutamyl-meso-2,6-diaminopimelate + D-Alanyl-D-alanine <=> ADP + Orthophosphate + UDP-N-acetylmuramoyl-L-alanyl-D-glutamyl-6-carboxy-L-lysyl-D-alanyl-D-alanine (R04617, EC 6.3.2.10). Catalysed by UDP-N-acetylmuramoyl-tripeptide--D-alanyl-D-alanine ligase: murF.
* UDP-N-acetylmuramoyl-L-alanyl-D-glutamyl-6-carboxy-L-lysyl-D-alanyl-D-alanine + di-trans,poly-cis-Undecaprenyl phosphate => Undecaprenyl-diphospho-N-acetylmuramoyl-L-alanyl-D-glutamyl-meso-2,6-diaminopimeloyl-D-alanyl-D-alanine. UDP-N-acetylmuramoyl-L-alanyl-D-glutamyl-6-carboxy-L-lysyl-D-alanyl-D-alanine + di-trans,poly-cis-Undecaprenyl phosphate <=> UMP + Undecaprenyl-diphospho-N-acetylmuramoyl-L-alanyl-D-glutamyl-meso-2,6-diaminopimeloyl-D-alanyl-D-alanine (R05630, EC 2.7.8.13). Catalysed by phospho-N-acetylmuramoyl-pentapeptide-transferase: mraY.
* Undecaprenyl-diphospho-N-acetylmuramoyl-L-alanyl-D-glutamyl-meso-2,6-diaminopimeloyl-D-alanyl-D-alanine => Undecaprenyl-diphospho-N-acetylmuramoyl-(N-acetylglucosamine)-L-alanyl-D-glutamyl-meso-2,6-diaminopimeloyl-D-alanyl-D-alanine. Undecaprenyl-diphospho-N-acetylmuramoyl-L-alanyl-D-glutamyl-meso-2,6-diaminopimeloyl-D-alanyl-D-alanine + UDP-N-acetyl-alpha-D-glucosamine <=> Undecaprenyl-diphospho-N-acetylmuramoyl-(N-acetylglucosamine)-L-alanyl-D-glutamyl-meso-2,6-diaminopimeloyl-D-alanyl-D-alanine + UDP (R05032, EC 2.4.1.227). Catalysed by UDP-N-acetylglucosamine--N-acetylmuramyl-(pentapeptide) pyrophosphoryl-undecaprenol N-acetylglucosamine transferase: murG.
* UDP-N-acetyl-3-(1-carboxyvinyl)-D-glucosamine => UDP-N-acetylmuramate. UDP-N-acetylmuramate + NADP+ <=> UDP-N-acetyl-3-(1-carboxyvinyl)-D-glucosamine + NADPH + H+ (R03192, EC 1.3.1.98). Catalysed by UDP-N-acetylmuramate dehydrogenase: murB.
* D-Alanine <=> D-Alanyl-D-alanine. ATP + 2 D-Alanine <=> ADP + Orthophosphate + D-Alanyl-D-alanine (R01150, EC 6.3.2.4). Catalysed by D-alanine-D-alanine ligase: ddlA (MHIR_DE00264).
* trans,trans-Farnesyl diphosphate => di-trans,poly-cis-Undecaprenyl diphosphate. trans,trans-Farnesyl diphosphate + 8 Isopentenyl diphosphate <=> di-trans,poly-cis-Undecaprenyl diphosphate + 8 Diphosphate (R06447, EC 2.5.1.31). Catalysed by undecaprenyl diphosphate synthase: ispU (MHIR_DE00695).

[Other genes on the map]
* mrcB (MHIR_DE00650): Penicillin-binding protein 1B [K05365; EC 2.4.99.28, 3.4.16.4]
* spoVD (MHIR_DE00059): Stage V sporulation protein D [K05515; EC 3.4.16.4]

Name of this pathway: Peptidoglycan biosynthesis - Candidatus Doolittlea endobia
KEGG pathway den00550
Class: Metabolism > Glycan biosynthesis and metabolism
